Cyanoamino acid metabolism in Xanthomonas albilineans (strain GPE PC73 / CFBP 7063)
Subsystem of Path2Models BMID000000140914, a genome-scale metabolic model of Xanthomonas albilineans (strain GPE PC73 / CFBP 7063). It holds 10 reactions and 17 genes.
The model assigns no subsystems; reactions are grouped by the KEGG pathway of their KEGG reaction, so a group may be only a fragment of its pathway. Arrows are two-way because the pipeline did not curate directions.

1. 5,10-Methylenetetrahydrofolate:glycine hydroxymethyltransferase, EC 2.1.2.1
   (6R)-5,10-methylenetetrahydrofolate + H2O + glycine <-> L-serine + (6S)-5,6,7,8-tetrahydrofolate  (intracellular)
   Genes: XALc_2843 or XALc_2205 or MetaCyc_GJN1_2835_MONOMER

2. (5-Glutamyl)-peptide:amino-acid 5-glutamyltransferase, EC 2.3.2.2
   H2O + gamma-Glutamyl-beta-cyanoalanine <-> H(+) + 3-cyano-L-alaninate + L-glutamate  (intracellular)
   Genes: XALc_1940

3. gamma-Glutamyl-beta-aminopropiononitrile amidohydrolase, EC 2.3.2.2
   H2O + gamma-glutamyl-beta-aminopropiononitrile <-> β-aminopropionitrile + L-glutamate  (intracellular)
   Genes: XALc_1940

4. RXN-5341.c, EC 3.2.1.21
   H2O + linamarin <-> beta-D-glucose + 2-hydroxy-2-methylpropanenitrile  (intracellular)
   Genes: XALc_0058 or XALc_0419 or XALc_1117 or XALc_1209 or XALc_2221 or MetaCyc_GJN1_58_MONOMER or MetaCyc_GJN1_419_MONOMER or MetaCyc_GJN1_2213_MONOMER

5. RXN-9674.c, EC 3.2.1.21
   beta-D-glucose + (2R)-2-hydroxy-2-methylbutanenitrile <-> lotaustralin + H2O  (intracellular)
   Genes: XALc_0058 or XALc_0419 or XALc_1117 or XALc_1209 or XALc_2221 or MetaCyc_GJN1_58_MONOMER or MetaCyc_GJN1_419_MONOMER or MetaCyc_GJN1_2213_MONOMER

6. RXN-9588.c, EC 3.2.1.-, 3.2.1.21
   H2O + dhurrin <-> beta-D-glucose + (S)-4-hydroxymandelonitrile  (intracellular)
   Genes: XALc_0058 or XALc_0419 or XALc_1117 or XALc_1209 or XALc_2221

7. amygdalin beta-glucosidase, EC 3.2.1.117, 3.2.1.21
   H2O + (R)-amygdalin <-> (R)-prunasin + D-glucopyranose  (intracellular)
   Genes: XALc_0058 or XALc_0419 or XALc_1117 or XALc_1209 or XALc_2221

8. (R)-Prunasin beta-D-glucohydrolase, EC 3.2.1.118, 3.2.1.21
   H2O + (R)-prunasin <-> mandelonitrile + D-glucopyranose  (intracellular)
   Genes: XALc_0058 or XALc_0419 or XALc_1117 or XALc_1209 or XALc_2221

9. L-Asparagine amidohydrolase, EC 3.5.1.1, 3.5.1.38, 3.5.5.4
   NH4(+) + L-aspartate(1-) <-> L-asparagine zwitterion + H2O  (intracellular)
   Genes: XALc_0477 or XALc_2015 or MetaCyc_GJN1_2221_MONOMER or MetaCyc_GJN1_476_MONOMER

10. L-aspartate:ammonia ligase (AMP-forming), EC 6.3.1.1, 6.3.5.4
   H(+) + diphosphate(3-) + AMP + L-asparagine zwitterion <-> NH4(+) + ATP + L-aspartate(1-)  (intracellular)
   Genes: XALc_0477 or XALc_2015 or MetaCyc_GJN1_2008_MONOMER

Genes: XALc_0477, XALc_2015, MetaCyc_GJN1_2221_MONOMER, MetaCyc_GJN1_476_MONOMER, XALc_2843, XALc_2205, MetaCyc_GJN1_2835_MONOMER, XALc_1940, XALc_0058, XALc_0419, XALc_1117, XALc_1209, XALc_2221, MetaCyc_GJN1_58_MONOMER, MetaCyc_GJN1_419_MONOMER, MetaCyc_GJN1_2213_MONOMER, MetaCyc_GJN1_2008_MONOMER